IMP biosynthesis via salvage pathway in Herbiconiux ginsengi

Class: Purine metabolism. Proteins placed by automatic annotation (unreviewed entries).

Sub-pathway: IMP from hypoxanthine
Step 1 of 1: hypoxanthine phosphoribosyltransferase (EC 2.4.2.8). Genes: SAMN05216554_0529 (A0A1H3KG71)
  GMP + diphosphate = guanine + 5-phospho-alpha-D-ribose 1-diphosphate [RHEA:25424]
  IMP + diphosphate = hypoxanthine + 5-phospho-alpha-D-ribose 1-diphosphate [RHEA:17973]
